Pathway: Cationic antimicrobial peptide (CAMP) resistance - Ferruginibacter lapsinanis
KEGG pathway flp01503
Organism: Ferruginibacter lapsinanis (Prokaryotes > Bacteria > Bacteroidota > Ferruginibacter)
Derived from the reference map by orthology, which does not show that the pathway is active here.
Only part of this genome's gene assignments is listed here.
Class: Human Diseases > Drug resistance: antimicrobial

Interactions and regulation (reference wiring, genes placed by orthology)
Key: -> activation, -| inhibition, => induced expression, =| repressed expression, --- binding, -+- dissociation, ..> indirect effect, -/- lost interaction, ... state change.
lpxA -> KDO2-lipid A

Genes
lpxA (LK994_06410): acyl-ACP--UDP-N-acetylglucosamine O-acyltransferase [K00677; EC 2.3.1.129]
LK994_04185: N-acetylmuramoyl-L-alanine amidase [K01448; EC 3.5.1.28]
LK994_13145: N-acetylmuramoyl-L-alanine amidase [K01448; EC 3.5.1.28]
LK994_07085: efflux RND transporter periplasmic adaptor subunit [K03585]
LK994_05680: PDZ domain-containing protein [K04771; EC 3.4.21.107]
